One subsystem of EMBL GEMs Leadbetterella byssophila DSM 17132, a genome-scale metabolic model of Leadbetterella byssophila DSM 17132: 48 reactions and 27 genes.
The model file names no subsystems; reactions are grouped by the subsystem or pathway that their identifiers have in BiGG, VMH, KEGG or MetaCyc, so a group may be only a fragment of its pathway.

1. Acetyl-CoA acyltransferase (hexadecanoyl-CoA), (r)
   3-Oxooctadecanoyl-CoA + CoA <-> Acetyl-CoA + Palmitoyl-CoA (n-C16:0CoA)  (cytosol)
   Genes: WP_013410261.1

2. Acetyl-CoA C-acetyltransferase, EC 2.3.1.9
   2 Acetyl-CoA <-> Acetoacetyl-CoA + CoA  (cytosol)
   Genes: WP_013408517.1 or WP_013410261.1

3. 3-ketoacyl-CoA thiolase, EC 2.3.1.9
   Acetoacetyl-CoA + CoA -> 2 Acetyl-CoA  (cytosol)
   Genes: WP_013410261.1

4. Acetyl-CoA C-acyltransferase (butanoyl-CoA) (r), EC 2.3.1.9
   Acetyl-CoA + Butanoyl-CoA <-> 3-Oxohexanoyl-CoA + CoA  (cytosol)
   Genes: WP_013408517.1 or WP_013409522.1 or WP_013410261.1

5. 3-hydroxyacyl-CoA dehydrogenase (3-oxohexanoyl-CoA), EC 1.1.1.35
   3-Oxohexanoyl-CoA + H+ + NADH <-> (S)-3-Hydroxyhexanoyl-CoA + NAD+  (cytosol)
   Genes: WP_013409521.1

6. 3-hydroxyacyl-CoA dehydratase (3-hydroxyhexanoyl-CoA), EC 4.2.1.74
   (S)-3-Hydroxyhexanoyl-CoA <-> H2O + Trans-Hex-2-enoyl-CoA  (cytosol)
   Genes: WP_013408408.1

7. Acyl-CoA dehydrogenase (hexanoyl-CoA), EC 1.3.99.3
   FAD + Hexanoyl-CoA (n-C6:0CoA) <-> FADH2 + Trans-Hex-2-enoyl-CoA  (cytosol)
   Genes: WP_013408220.1 or WP_013409346.1

8. 3-hydroxyacyl-CoA dehydrogenase (3-oxohexanoyl-CoA), EC 1.1.1.35
   (S)-3-Hydroxyhexanoyl-CoA + NAD+ -> 3-Oxohexanoyl-CoA + H+ + NADH  (cytosol)
   Genes: WP_013409408.1

9. Acetyl-CoA C-acyltransferase (hexanoyl-CoA) (r), EC 2.3.1.9
   Acetyl-CoA + Hexanoyl-CoA (n-C6:0CoA) <-> 3-Oxooctanoyl-CoA + CoA  (cytosol)
   Genes: WP_013408517.1 or WP_013409522.1 or WP_013410261.1

10. 3-hydroxyacyl-CoA dehydrogenase (3-oxooctanoyl-CoA), EC 1.1.1.35
   3-Oxooctanoyl-CoA + H+ + NADH <-> (S)-3-Hydroxyoctanoyl-CoA + NAD+  (cytosol)
   Genes: WP_013409521.1

11. 3-hydroxyacyl-CoA dehydratase (3-hydroxyoctanoyl-CoA), EC 4.2.1.74
   (S)-3-Hydroxyoctanoyl-CoA <-> H2O + Trans-Oct-2-enoyl-CoA  (cytosol)
   Genes: WP_013408408.1

12. Acyl-CoA dehydrogenase (octanoyl-CoA), EC 1.3.99.3
   FAD + Octanoyl-CoA (n-C8:0CoA) <-> FADH2 + Trans-Oct-2-enoyl-CoA  (cytosol)
   Genes: WP_013408220.1 or WP_013409346.1

13. 3-hydroxyacyl-CoA dehydrogenase (3-oxooctanoyl-CoA), EC 1.1.1.35
   (S)-3-Hydroxyoctanoyl-CoA + NAD+ -> 3-Oxooctanoyl-CoA + H+ + NADH  (cytosol)
   Genes: WP_013409408.1

14. Acetyl-CoA C-acyltransferase (octanoyl-CoA) (r), EC 2.3.1.9
   Acetyl-CoA + Octanoyl-CoA (n-C8:0CoA) <-> 3-Oxodecanoyl-CoA + CoA  (cytosol)
   Genes: WP_013408517.1 or WP_013409522.1 or WP_013410261.1

15. 3-hydroxyacyl-CoA dehydrogenase (3-oxodecanoyl-CoA), EC 1.1.1.35
   3-Oxodecanoyl-CoA + H+ + NADH <-> (S)-3-Hydroxydecanoyl-CoA + NAD+  (cytosol)
   Genes: WP_013409521.1

16. 3-hydroxyacyl-CoA dehydratase (3-hydroxydecanoyl-CoA), EC 4.2.1.74
   (S)-3-Hydroxydecanoyl-CoA <-> Trans-Dec-2-enoyl-CoA + H2O  (cytosol)
   Genes: WP_013408408.1

17. Acyl-CoA dehydrogenase (decanoyl-CoA), EC 1.3.99.3
   Decanoyl-CoA (n-C10:0CoA) + FAD <-> Trans-Dec-2-enoyl-CoA + FADH2  (cytosol)
   Genes: WP_013408220.1 or WP_013409346.1

18. 3-hydroxyacyl-CoA dehydrogenase (3-oxodecanoyl-CoA), EC 1.1.1.35
   (S)-3-Hydroxydecanoyl-CoA + NAD+ -> 3-Oxodecanoyl-CoA + H+ + NADH  (cytosol)
   Genes: WP_013409408.1

19. Acetyl-CoA C-acyltransferase (dodecanoyl-CoA) (r), EC 2.3.1.9
   Acetyl-CoA + Dodecanoyl-CoA (n-C12:0CoA) <-> 3-Oxotetradecanoyl-CoA + CoA  (cytosol)
   Genes: WP_013408517.1 or WP_013410261.1

20. 3-hydroxyacyl-CoA dehydrogenase (3-oxotetradecanoyl-CoA), EC 1.1.1.35
   3-Oxotetradecanoyl-CoA + H+ + NADH <-> (S)-3-Hydroxytetradecanoyl-CoA + NAD+  (cytosol)
   Genes: WP_013409521.1

21. 3-hydroxyacyl-CoA dehydratase (3-hydroxytetradecanoyl-CoA), EC 4.2.1.74
   (S)-3-Hydroxytetradecanoyl-CoA <-> H2O + Trans-Tetradec-2-enoyl-CoA  (cytosol)
   Genes: WP_013408408.1

22. Acyl-CoA dehydrogenase (tetradecanoyl-CoA), EC 1.3.99.3
   FAD + Tetradecanoyl-CoA (n-C14:0CoA) <-> FADH2 + Trans-Tetradec-2-enoyl-CoA  (cytosol)
   Genes: WP_013408220.1 or WP_013409346.1

23. 3-cis-2-trans-enoyl-CoA isomerase, EC 5.3.3.8
   Tetradecenoyl-CoA (n-C14:1CoA) <-> Trans-Tetradec-2-enoyl-CoA  (cytosol)
   Genes: WP_013408408.1

24. 3-hydroxyacyl-CoA dehydrogenase (3-oxotetradecanoyl-CoA), EC 1.1.1.35
   (S)-3-Hydroxytetradecanoyl-CoA + NAD+ -> 3-Oxotetradecanoyl-CoA + H+ + NADH  (cytosol)
   Genes: WP_013409408.1

25. Acetyl-CoA C-acyltransferase (tetradecanoyl-CoA) (r), EC 2.3.1.9
   Acetyl-CoA + Tetradecanoyl-CoA (n-C14:0CoA) <-> 3-Oxohexadecanoyl-CoA + CoA  (cytosol)
   Genes: WP_013408517.1 or WP_013409522.1 or WP_013410261.1

26. 3-hydroxyacyl-CoA dehydrogenase (3-oxohexadecanoyl-CoA), EC 1.1.1.35
   3-Oxohexadecanoyl-CoA + H+ + NADH <-> (S)-3-Hydroxyhexadecanoyl-CoA + NAD+  (cytosol)
   Genes: WP_013409521.1

27. 3-hydroxyacyl-CoA dehydratase (3-hydroxyhexadecanoyl-CoA), EC 4.2.1.74
   (S)-3-Hydroxyhexadecanoyl-CoA <-> H2O + Trans-Hexadec-2-enoyl-CoA  (cytosol)
   Genes: WP_013408408.1

28. Acyl-CoA dehydrogenase (hexadecanoyl-CoA), EC 1.3.99.3
   FAD + Palmitoyl-CoA (n-C16:0CoA) <-> FADH2 + Trans-Hexadec-2-enoyl-CoA  (cytosol)
   Genes: WP_013408220.1 or WP_013409346.1

29. 3-cis-2-trans-enoyl-CoA isomerase, EC 5.3.3.8
   Hexadecenoyl-CoA (n-C16:1CoA) <-> Trans-Hexadec-2-enoyl-CoA  (cytosol)
   Genes: WP_013408408.1

30. 3-hydroxyacyl-CoA dehydrogenase (3-oxohexadecanoyl-CoA), EC 1.1.1.35
   (S)-3-Hydroxyhexadecanoyl-CoA + NAD+ -> 3-Oxohexadecanoyl-CoA + H+ + NADH  (cytosol)
   Genes: WP_013409408.1

31. Acetyl-CoA carboxylase, EC 6.4.1.2
   Acetyl-CoA + ATP + Bicarbonate -> ADP + H+ + Malonyl-CoA + Phosphate  (cytosol)
   Genes: (WP_013408663.1 and WP_013408667.1) or (WP_013407150.1 and WP_013408445.1 and WP_013408446.1 and WP_013409272.1)

32. Malonyl-CoA-ACP transacylase, EC 2.3.1.86
   Acyl carrier protein + Malonyl-CoA <-> CoA + Malonyl-[acyl-carrier protein]  (cytosol)
   Genes: WP_013409203.1

33. Beta-ketoacyl-ACP synthase, EC 2.3.1.86
   Acetyl-ACP + H+ + Malonyl-[acyl-carrier protein] -> Acyl carrier protein + Acetoacetyl-ACP + CO2  (cytosol)
   Genes: WP_013407941.1 or WP_013408238.1 or WP_013408257.1 or WP_013408260.1 or WP_013408442.1 or WP_013409085.1 or (WP_013408442.1 and WP_013409085.1)

34. Acetyl-CoA ACP transacylase, EC 2.3.1.86
   Acyl carrier protein + Acetyl-CoA <-> Acetyl-ACP + CoA  (cytosol)
   Genes: WP_013408238.1 or WP_013408257.1 or WP_013408442.1 or WP_013409085.1 or WP_013409484.1 or (WP_013408270.1 and WP_013409086.1) or (WP_013409086.1 and WP_013409484.1)

35. Beta-ketoacyl-ACP synthase (2), EC 2.3.1.180
   Acetyl-CoA + H+ + Malonyl-[acyl-carrier protein] -> Acetoacetyl-ACP + CO2 + CoA  (cytosol)
   Genes: WP_013408257.1 or WP_013408270.1 or WP_013408442.1 or WP_013409085.1 or WP_013409484.1 or (WP_013408442.1 and WP_013409085.1)

36. 3-hydroxy-myristoyl-ACP synthesis
   Dodecanoyl-ACP (n-C12:0ACP) + 2 H+ + Malonyl-[acyl-carrier protein] + NADPH -> (R)-3-Hydroxytetradecanoyl-[acyl-carrier protein] + Acyl carrier protein + CO2 + NADP+  (cytosol)
   Genes: (WP_013407785.1 and WP_013408238.1) or (WP_013407785.1 and WP_013409085.1) or (WP_013407054.1 and WP_013408442.1 and WP_013409085.1) or (WP_013407785.1 and WP_013408442.1 and WP_013409085.1) or (WP_013408442.1 and WP_013409085.1 and WP_041823480.1)

37. Malonyl-ACP decarboxylase, EC 4.1.1.87
   H+ + Malonyl-[acyl-carrier protein] -> Acetyl-ACP + CO2  (cytosol)
   Genes: WP_013408238.1 or WP_013408257.1 or WP_013408442.1 or WP_013409085.1

38. Acyl-CoA dehydrogenase (butanoyl-CoA), EC 1.3.99.3
   Butanoyl-CoA + FAD <-> Crotonoyl-CoA + FADH2  (cytosol)
   Genes: WP_013408220.1 or WP_013409346.1

39. 3-hydroxyacyl-CoA dehydratase (3-hydroxybutanoyl-CoA), EC 4.2.1.55
   (S)-3-Hydroxybutanoyl-CoA <-> Crotonoyl-CoA + H2O  (cytosol)
   Genes: WP_013408408.1

40. Acyl-CoA dehydrogenase (dodecanoyl-CoA), EC 1.3.99.3
   Dodecanoyl-CoA (n-C12:0CoA) + FAD -> Trans-Dodec-2-enoyl-CoA + FADH2  (cytosol)
   Genes: WP_013408220.1 or WP_013409346.1

41. 3-hydroxyacyl-CoA dehydratase (3-hydroxydodecanoyl-CoA), EC 4.2.1.74
   (S)-3-Hydroxydodecanoyl-CoA <-> Trans-Dodec-2-enoyl-CoA + H2O  (cytosol)
   Genes: WP_013408408.1

42. Acyl-CoA dehydrogenase (octadecanoyl-CoA)
   FAD + Stearoyl-CoA (n-C18:0CoA) <-> FADH2 + Trans-Octadec-2-enoyl-CoA  (cytosol)
   Genes: WP_013408220.1 or WP_013409346.1

43. 3-cis-2-trans-enoyl-CoA isomerase, EC 5.3.3.8
   Octadecenoyl-CoA (n-C18:1CoA) <-> Trans-Octadec-2-enoyl-CoA  (cytosol)
   Genes: WP_013408408.1

44. 3-hydroxyacyl-CoA dehydratase (3-hydroxyoctadecanoyl-CoA), EC 4.2.1.134
   (S)-3-Hydroxyoctadecanoyl-CoA <-> H2O + Trans-Octadec-2-enoyl-CoA  (cytosol)
   Genes: WP_013408408.1

45. 3-hydroxyacyl-CoA dehydrogenase (acetoacetyl-CoA), EC 1.1.1.35
   (S)-3-Hydroxybutanoyl-CoA + NAD+ -> Acetoacetyl-CoA + H+ + NADH  (cytosol)
   Genes: WP_013409408.1

46. Acetyl-CoA C-acyltransferase (decanoyl-CoA) (r), EC 2.3.1.9
   3-Oxododecanoyl-CoA + CoA -> Acetyl-CoA + Decanoyl-CoA (n-C10:0CoA)  (cytosol)
   Genes: WP_013408517.1 or WP_013410261.1

47. 3-hydroxyacyl-CoA dehydrogenase (3-oxododecanoyl-CoA), EC 1.1.1.35
   3-Oxododecanoyl-CoA + H+ + NADH <-> (S)-3-Hydroxydodecanoyl-CoA + NAD+  (cytosol)
   Genes: WP_013409521.1

48. 3-hydroxyacyl-CoA dehydrogenase (3-oxododecanoyl-CoA), EC 1.1.1.35
   (S)-3-Hydroxydodecanoyl-CoA + NAD+ -> 3-Oxododecanoyl-CoA + H+ + NADH  (cytosol)
   Genes: WP_013409408.1

Genes: WP_013408517.1, WP_013410261.1, WP_013409522.1, WP_013408663.1, WP_013408667.1, WP_013407150.1, WP_013408445.1, WP_013408446.1, WP_013409272.1, WP_013408220.1, WP_013409346.1, WP_013408238.1, WP_013408257.1, WP_013408442.1, WP_013409085.1, WP_013409484.1, WP_013408270.1, WP_013409086.1, WP_013408408.1, WP_013409408.1, WP_013409521.1, WP_013407941.1, WP_013408260.1, WP_013407785.1, WP_013407054.1, WP_041823480.1, WP_013409203.1

Subsystem: Membrane Lipid Metabolism